gluconeogenesis III in Heterosigma akashiwo
Subsystem of 16bestgem Heterosigma akashiwo, a genome-scale metabolic model of Heterosigma akashiwo. It holds 12 reactions and 78 genes.

reaction | equation | compartment | EC | gene rule | PMID
2PGADEHYDRAT-RXN: 2-Phospho-D-glycerate hydro-lyase | 2-phospho-D-glycerate <=> phosphoenolpyruvate + H2O | cytosol | - | (H_akashiwo_Contig631_10_1 and H_akashiwo_Contig569_16_1) or (H_akashiwo_Contig18_70_1) or (H_akashiwo_Contig631_10_1 and H_akashiwo_Contig569_16_1 and H_akashiwo_Contig755_15_1) or (H_akashiwo_Contig792_3_1) or (H_akashiwo_Contig53_22_1) | -
4.1.1.32-RXN: phosphoenolpyruvate carboxykinase | oxaloacetate + GTP <=> CO2 + phosphoenolpyruvate + GDP | cytosol | - | H_akashiwo_Contig1059_1_1 and H_akashiwo_Contig1247_7_1 and H_akashiwo_Contig17_5_1 and H_akashiwo_Contig1247_3_1 and H_akashiwo_Contig84_39_1 and H_akashiwo_Contig1059_3_1 and H_akashiwo_Contig1247_2_1 and H_akashiwo_Contig17_10_1 | -
F16ALDOLASE-RXN: 1,6-Diphosphofructose aldolase | β-D-fructofuranose 1,6-bisphosphate <=> D-glyceraldehyde 3-phosphate + glycerone phosphate | cytosol | - | (H_akashiwo_Contig61_22_1) or (H_akashiwo_Contig501_2_1 and H_akashiwo_Contig386_5_1) or (H_akashiwo_Contig568_8_1) or (H_akashiwo_Contig26_66_1) or (H_akashiwo_Contig241_21_1 and H_akashiwo_Contig528_19_1) or (H_akashiwo_Contig501_2_1 and H_akashiwo_Contig386_5_1 and H_akashiwo_Contig910_10_1) or (H_akashiwo_Contig910_10_1) or (H_akashiwo_Contig4303_1_2) or (H_akashiwo_Contig2159_4_1) or (H_akashiwo_Contig2159_6_1) | -
TRIOSEPISOMERIZATION-RXN: D-Glyceraldehyde-3-phosphate ketol-isomerase | D-glyceraldehyde 3-phosphate <=> glycerone phosphate | cytosol | - | (H_akashiwo_Contig347_9_2 and H_akashiwo_Contig572_12_1 and H_akashiwo_Contig438_5_1) or (H_akashiwo_Contig492_11_1 and H_akashiwo_Contig23_39_1) or (H_akashiwo_Contig2497_3_1) or (H_akashiwo_Contig91_17_1) | -
GAPOXNPHOSPHN-RXN: D-Glyceraldehyde-3-phosphate:NAD+ oxidoreductase(phosphorylating) | D-glyceraldehyde 3-phosphate + phosphate + NAD+ <=> H+ + 3-phospho-D-glyceroyl phosphate + NADH | cytosol | - | (H_akashiwo_Contig1781_3_1 and H_akashiwo_Contig1502_4_1) or (H_akashiwo_Contig254_23_1) or (H_akashiwo_Contig293_7_1 and H_akashiwo_Contig293_5_1 and H_akashiwo_Contig384_6_1 and H_akashiwo_Contig384_4_1) or (H_akashiwo_Contig192_21_1) or (H_akashiwo_Contig2497_3_1) or (H_akashiwo_Contig347_9_2 and H_akashiwo_Contig572_12_1 and H_akashiwo_Contig438_5_1) | -
PHOSGLYPHOS-RXN: ATP:3-phospho-D-glycerate 1-phosphotransferase | 3-phospho-D-glycerate + ATP <=> 3-phospho-D-glyceroyl phosphate + ADP | cytosol | - | (H_akashiwo_Contig1483_3_1 and H_akashiwo_Contig1189_5_1) or (H_akashiwo_Contig91_17_1) or (H_akashiwo_Contig202_10_1) or (H_akashiwo_Contig3_78_1) or (H_akashiwo_Contig244_6_1) or (H_akashiwo_Contig3_76_1) | -
F16BDEPHOS-RXN: D-fructose 1,6-diphosphatase | β-D-fructofuranose 1,6-bisphosphate + H2O => β-D-fructofuranose 6-phosphate + phosphate | cytosol | - | (H_akashiwo_Contig1471_5_1) or (H_akashiwo_Contig175_2_1) or (H_akashiwo_Contig3622_4_1) or (H_akashiwo_Contig1940_2_2 and H_akashiwo_Contig2078_1_1) or (H_akashiwo_Contig1526_4_1) | -
PGLUCISOM-RXN: beta-D-Glucose 6-phosphate ketol-isomerase | α-D-glucose 6-phosphate <=> β-D-fructofuranose 6-phosphate | cytosol | - | (H_akashiwo_Contig32_69_6) or (H_akashiwo_Contig500_5_1) or (H_akashiwo_Contig444_10_1) | -
MALATE-DEH-RXN: (S)-malate:NAD+ oxidoreductase | (S)-malate + NAD+ <=> oxaloacetate + NADH + H+ | cytosol | - | (H_akashiwo_Contig12_69_1) or (H_akashiwo_Contig51_35_1) | -
PYRUVATE-CARBOXYLASE-RXN: Pyruvate:carbon-dioxide ligase (ADP-forming) | pyruvate + hydrogencarbonate + ATP => oxaloacetate + ADP + phosphate + H+ | cytosol | - | (H_akashiwo_Contig1758_9_1 and H_akashiwo_Contig2095_2_1) or (H_akashiwo_Contig328_12_1) | -
RXN-15513: 2-Phospho-D-glycerate 2,3-phosphomutase | 2-phospho-D-glycerate <=> 3-phospho-D-glycerate | cytosol | - | (H_akashiwo_Contig3520_3_1) or (H_akashiwo_Contig466_17_1 and H_akashiwo_Contig206_12_1 and H_akashiwo_Contig18_72_1) or (H_akashiwo_Contig2062_4_1 and H_akashiwo_Contig1629_12_1 and H_akashiwo_Contig1629_13_1 and H_akashiwo_Contig2_192_1) or (H_akashiwo_Contig1873_3_1) or (H_akashiwo_Contig305_1_1 and H_akashiwo_Contig305_2_1) or (H_akashiwo_Contig244_6_1) or (H_akashiwo_Contig732_4_1 and H_akashiwo_Contig2_3_2 and H_akashiwo_Contig9_42_1) or (H_akashiwo_Contig2_192_1) or (H_akashiwo_Contig406_8_1) | -
RXN66-526: D-Glucose-6-phosphate phosphohydrolase | D-glucopyranose 6-phosphate + H2O => D-glucopyranose + phosphate | cytosol | - | (H_akashiwo_Contig469_5_1 and H_akashiwo_Contig498_5_1) or (H_akashiwo_Contig2218_3_1) | -